Organism: Postia placenta MAD-698-R-SB12. Proteins placed by automatic annotation (unreviewed entries).

Other members. Genes: POSPLADRAFT_1044175 (A0A1X6N7T4)

Pathway: cellulose degradation (glycan metabolism) in Postia placenta MAD-698-R-SB12.
